GDP-alpha-D-mannose biosynthesis in Stenotrophomonas koreensis

Class: Nucleotide-sugar biosynthesis. Proteins placed by automatic annotation (unreviewed entries).

Sub-pathway: GDP-alpha-D-mannose from alpha-D-mannose 1-phosphate (GTP route)
Step 1 of 1: mannose-1-phosphate guanylyltransferase (EC 2.7.7.13). Genes: cpsB (ABB25_11030, A0A0R0BH24)
  alpha-D-mannose 1-phosphate + GTP + H(+) = GDP-alpha-D-mannose + diphosphate [RHEA:15229]
